Organism: Homo sapiens

Components:
SMARCA1 (SWI/SNF-related matrix-associated actin-dependent regulator of chromatin subfamily A member 1, UniProt P28370)
BPTF (Nucleosome-remodeling factor subunit BPTF, UniProt Q12830)
BACC1 (BPTF-associated chromatin complex component 1, UniProt Q8IXM2)
HMGXB4 (HMG domain-containing protein 4, UniProt Q9UGU5)

hu.MAP: huMAP3_00746.1
Evidence: machine learning method evidence used in automatic assertion (ECO:0008004)

Complex: Predicted complex BACC1-BPTF-HMGXB4-SMARCA1
Complex Portal accession: CPX-25119